Organism: Uncinocarpus reesii 1704. Proteins placed by automatic annotation (unreviewed entries).

Sub-pathway: 7,8-dihydrofolate from 2-amino-4-hydroxy-6-hydroxymethyl-7,8-dihydropteridine diphosphate and 4-aminobenzoate
Step 1 of 2: dihydropteroate synthase (EC 2.5.1.15); 2-amino-4-hydroxy-6-hydroxymethyldihydropteridine diphosphokinase (EC 2.7.6.3); dihydroneopterin aldolase (EC 4.1.2.25). Genes: UREG_02157 (C4JKK0)
  (7,8-dihydropterin-6-yl)methyl diphosphate + 4-aminobenzoate = 7,8-dihydropteroate + diphosphate [RHEA:19949]
  6-hydroxymethyl-7,8-dihydropterin + ATP = (7,8-dihydropterin-6-yl)methyl diphosphate + AMP + H(+) [RHEA:11412]
  7,8-dihydroneopterin = 6-hydroxymethyl-7,8-dihydropterin + glycolaldehyde [RHEA:10540]

Pathway: tetrahydrofolate biosynthesis (cofactor biosynthesis) in Uncinocarpus reesii 1704.
